A KEGG organism pathway
Organism: Spiroplasma ixodetis (Prokaryotes > Bacteria > Mycoplasmatota > Spiroplasma)
Genes are placed on KEGG's reference pathway by orthology. The organism may not use every step.
Only part of this genome's gene assignments is listed here.

Genes
- dnaK (SHM_02180): molecular chaperone DnaK [K04043]

Name of this pathway: Integrated stress response (ISR) signaling pathway - Spiroplasma ixodetis
KEGG pathway sixo04156
Class: Cellular Processes > Cell growth and death
